Lipoic acid metabolism - Dickeya parazeae
KEGG pathway ddc00785
Organism: Dickeya parazeae (Prokaryotes > Bacteria > Enterobacteria > Dickeya)
The steps and any description are KEGG's general ones. This genome's genes are matched to them by orthology.
Class: Metabolism > Metabolism of cofactors and vitamins

## Pyruvate oxidation, pyruvate => acetyl-CoA (module M00307, complete in this genome)
1. Pyruvate + Thiamin diphosphate => 2-(alpha-Hydroxyethyl)thiamine diphosphate. Pyruvate + Thiamin diphosphate <=> 2-(alpha-Hydroxyethyl)thiamine diphosphate + CO2 (R00014, EC 1.2.4.1). Catalysed by pyruvate dehydrogenase E1 component: Dd586_3508.
2. 2-(alpha-Hydroxyethyl)thiamine diphosphate + Enzyme N6-(lipoyl)lysine <=> [Dihydrolipoyllysine-residue acetyltransferase] S-acetyldihydrolipoyllysine + Thiamin diphosphate (R03270, EC 1.2.4.1). Catalysed by pyruvate dehydrogenase E1 component: Dd586_3508.
3. [Dihydrolipoyllysine-residue acetyltransferase] S-acetyldihydrolipoyllysine => Acetyl-CoA + Enzyme N6-(dihydrolipoyl)lysine. Acetyl-CoA + Enzyme N6-(dihydrolipoyl)lysine <=> CoA + [Dihydrolipoyllysine-residue acetyltransferase] S-acetyldihydrolipoyllysine (R02569, EC 2.3.1.12). Catalysed by pyruvate dehydrogenase E2 component (dihydrolipoyllysine-residue acetyltransferase): Dd586_3507.
Alternative to steps 1-3: Pyruvate => Acetyl-CoA. Pyruvate + CoA + NAD+ <=> Acetyl-CoA + CO2 + NADH + H+ (R00209, EC 1.2.1.104). Catalysed by pyruvate dehydrogenase E1 component: Dd586_3508; dihydrolipoyl dehydrogenase: Dd586_3506; pyruvate dehydrogenase E2 component (dihydrolipoyllysine-residue acetyltransferase): Dd586_3507. Alternatively: 2 Reduced ferredoxin + Acetyl-CoA + CO2 + 2 H+ <=> 2 Oxidized ferredoxin + Pyruvate + CoA (R01196, EC 1.2.7.1). Catalysed by pyruvate-ferredoxin/flavodoxin oxidoreductase: Dd586_0696. Alternatively: Pyruvate + CoA + Oxidized flavodoxin <=> Acetyl-CoA + CO2 + Reduced flavodoxin (R10866, EC 1.2.8.1). Catalysed by pyruvate-ferredoxin/flavodoxin oxidoreductase: Dd586_0696.
4. Enzyme N6-(dihydrolipoyl)lysine <=> Enzyme N6-(lipoyl)lysine. Enzyme N6-(dihydrolipoyl)lysine + NAD+ <=> Enzyme N6-(lipoyl)lysine + NADH + H+ (R07618, EC 1.8.1.4). Catalysed by dihydrolipoyl dehydrogenase: Dd586_3506.

## Lipoic acid biosynthesis, plants and bacteria, octanoyl-ACP => dihydrolipoyl-E2/H (module M00881, complete in this genome)
1. Octanoyl-[acp] => [Lipoyl-carrier protein E2]-N6-octanoyl-L-lysine. Octanoyl-[acp] + Lipoyl-carrier protein E2 <=> [Lipoyl-carrier protein E2]-N6-octanoyl-L-lysine + Acyl-carrier protein (R12427, EC 2.3.1.181). Catalysed by lipoyl(octanoyl) transferase: Dd586_1132.
2. [Lipoyl-carrier protein E2]-N6-octanoyl-L-lysine => Enzyme N6-(dihydrolipoyl)lysine. [Lipoyl-carrier protein E2]-N6-octanoyl-L-lysine + [Fe-S] cluster scaffold protein carrying a [4Fe-4S]2+ cluster + 2 S-Adenosyl-L-methionine + 2 Reduced [2Fe-2S] ferredoxin + 8 H+ <=> Enzyme N6-(dihydrolipoyl)lysine + [Fe-S] cluster scaffold protein + 2 Hydrogen sulfide + 4 Fe2+ + 2 L-Methionine + 2 5'-Deoxyadenosine + 2 Oxidized [2Fe-2S] ferredoxin (R12423, EC 2.8.1.8). Catalysed by lipoyl synthase: Dd586_1131.
3. From the substrate of step 1: Octanoyl-[acp] => [Glycine cleavage system H]-N6-octanoyl-L-lysine. Octanoyl-[acp] + Glycine cleavage system H <=> [Glycine cleavage system H]-N6-octanoyl-L-lysine + Acyl-carrier protein (R12428, EC 2.3.1.181). Catalysed by lipoyl(octanoyl) transferase: Dd586_1132.
4. [Glycine cleavage system H]-N6-octanoyl-L-lysine => Dihydrolipoylprotein. [Glycine cleavage system H]-N6-octanoyl-L-lysine + [Fe-S] cluster scaffold protein carrying a [4Fe-4S]2+ cluster + 2 S-Adenosyl-L-methionine + 2 Reduced [2Fe-2S] ferredoxin + 8 H+ <=> Dihydrolipoylprotein + [Fe-S] cluster scaffold protein + 2 Hydrogen sulfide + 4 Fe2+ + 2 L-Methionine + 2 5'-Deoxyadenosine + 2 Oxidized [2Fe-2S] ferredoxin (R12424, EC 2.8.1.8). Catalysed by lipoyl synthase: Dd586_1131.

## Glycine cleavage system (module M00621, complete in this genome)
1. Glycine + Lipoylprotein <=> [Protein]-S8-aminomethyldihydrolipoyllysine + CO2 (R03425, EC 1.4.4.2). Catalysed by glycine cleavage system P protein (glycine dehydrogenase): Dd586_0629.
2. [Protein]-S8-aminomethyldihydrolipoyllysine + Tetrahydrofolate <=> Dihydrolipoylprotein + 5,10-Methylenetetrahydrofolate + Ammonia (R04125, EC 2.1.2.10). Catalysed by glycine cleavage system T protein (aminomethyltransferase): Dd586_0627.
3. Dihydrolipoylprotein <=> Lipoylprotein. Dihydrolipoylprotein + NAD+ <=> Lipoylprotein + NADH + H+ (R03815, EC 1.8.1.4). Catalysed by dihydrolipoyl dehydrogenase: Dd586_3506.
4. From the substrate of step 2: Glycine + Tetrahydrofolate => Ammonia + 5,10-Methylenetetrahydrofolate. Glycine + Tetrahydrofolate + NAD+ <=> 5,10-Methylenetetrahydrofolate + Ammonia + CO2 + NADH + H+ (R01221, EC 1.4.1.27). Catalysed by glycine cleavage system P protein (glycine dehydrogenase): Dd586_0629; dihydrolipoyl dehydrogenase: Dd586_3506; glycine cleavage system T protein (aminomethyltransferase): Dd586_0627; glycine cleavage system H protein: Dd586_0628.

## Further reactions
2-Oxoglutarate + Thiamin diphosphate => 3-Carboxy-1-hydroxypropyl-ThPP. 2-Oxoglutarate + Thiamin diphosphate <=> 3-Carboxy-1-hydroxypropyl-ThPP + CO2 (R00621, EC 1.2.4.2). Catalysed by 2-oxoglutarate dehydrogenase E1 component: Dd586_1187.
3-Carboxy-1-hydroxypropyl-ThPP + Enzyme N6-(lipoyl)lysine <=> [Dihydrolipoyllysine-residue succinyltransferase] S-succinyldihydrolipoyllysine + Thiamin diphosphate (R03316, EC 1.2.4.2). Catalysed by 2-oxoglutarate dehydrogenase E1 component: Dd586_1187.
[Dihydrolipoyllysine-residue succinyltransferase] S-glutaryldihydrolipoyllysine => Enzyme N6-(dihydrolipoyl)lysine + Glutaryl-CoA. Glutaryl-CoA + Enzyme N6-(dihydrolipoyl)lysine <=> CoA + [Dihydrolipoyllysine-residue succinyltransferase] S-glutaryldihydrolipoyllysine (R02571, EC 2.3.1.61). Catalysed by 2-oxoglutarate dehydrogenase E2 component (dihydrolipoamide succinyltransferase): Dd586_1188.
[Dihydrolipoyllysine-residue succinyltransferase] S-succinyldihydrolipoyllysine => Succinyl-CoA + Enzyme N6-(dihydrolipoyl)lysine. Succinyl-CoA + Enzyme N6-(dihydrolipoyl)lysine <=> CoA + [Dihydrolipoyllysine-residue succinyltransferase] S-succinyldihydrolipoyllysine (R02570, EC 2.3.1.61). Catalysed by 2-oxoglutarate dehydrogenase E2 component (dihydrolipoamide succinyltransferase): Dd586_1188.
(R)-Lipoate => Lipoyl-AMP. ATP + (R)-Lipoate <=> Diphosphate + Lipoyl-AMP (R07770, EC 6.3.1.20). Catalysed by lipoate---protein ligase: Dd586_1621.
Octanoic acid => [Lipoyl-carrier protein E2]-N6-octanoyl-L-lysine. ATP + Octanoic acid + Lipoyl-carrier protein E2 <=> [Lipoyl-carrier protein E2]-N6-octanoyl-L-lysine + AMP + Diphosphate (R12429, EC 6.3.1.20). Catalysed by lipoate---protein ligase: Dd586_1621.
(R)-Lipoate => Lipoylprotein. ATP + (R)-Lipoate + Glycine cleavage system H <=> Lipoylprotein + AMP + Diphosphate (R12433, EC 6.3.1.20). Catalysed by lipoate---protein ligase: Dd586_1621.
Dihydrolipoate => Dihydrolipoyl-AMP. ATP + Dihydrolipoate <=> Dihydrolipoyl-AMP + Diphosphate (R12434). Catalysed by lipoate---protein ligase: Dd586_1621.
(R)-Lipoate => Enzyme N6-(lipoyl)lysine. ATP + (R)-Lipoate + Lipoyl-carrier protein E2 <=> Enzyme N6-(lipoyl)lysine + AMP + Diphosphate (R12449, EC 6.3.1.20). Catalysed by lipoate---protein ligase: Dd586_1621.

## Modules complete in this genome
Glycine cleavage system (M00621)
Pyruvate oxidation, pyruvate => acetyl-CoA (M00307)
Lipoic acid biosynthesis, plants and bacteria, octanoyl-ACP => dihydrolipoyl-E2/H (M00881)
